Protein lipoylation via endogenous pathway in Nocardioides seonyuensis

Class: Protein modification. Proteins placed by automatic annotation (unreviewed entries).

Sub-pathway: protein N(6)-(lipoyl)lysine from octanoyl-[acyl-carrier-protein]
Step 1 of 2: lipoyl(octanoyl) transferase (EC 2.3.1.181). Genes: lipB (EXE58_15905, A0A4P7IJ99)
  octanoyl-[ACP] + L-lysyl-[protein] = N(6)-octanoyl-L-lysyl-[protein] + holo-[ACP] + H(+) [RHEA:17665]
Step 2 of 2: lipoyl synthase (EC 2.8.1.8). Genes: lipA (EXE58_15890, A0A4P7IL10)
  [[Fe-S] cluster scaffold protein carrying a second [4Fe-4S](2+) cluster] + N(6)-octanoyl-L-lysyl-[protein] + 2 oxidized [2Fe-2S]-[ferredoxin] + 2 S-adenosyl-L-methionine + 4 H(+) = [[Fe-S] cluster scaffold protein] + N(6)-[(R)-dihydrolipoyl]-L-lysyl-[protein] + 4 Fe(3+) + 2 hydrogen sulfide + 2 5'-deoxyadenosine + 2 L-methionine + 2 reduced [2Fe-2S]-[ferredoxin] [RHEA:16585]
